chitin degradation III (carnivorous plants)

Organism: Theobroma cacao
Source: CocoaCyc enzyme list, placed on PMN pathways by enzyme name (computationally predicted pathway/genome database)

Identifier: PWY-6814
Pathway class: Chitin Degradation
Evidence in the reference record: computational

Summary (from the reference record of this pathway):
A few plants have specialized their physiology to consume and digest insects as a source of nutrients [PMID 20009546]. There are several species of such carnivorous plants, Nepenthes popularly known as the pitcher plant is one such plant. The pitchers are specialized morphological adaptations geared to trap, retain and digest insects [PMID 21135573]. The pitcher contains fluids rich in digestive enzymes and is highly acidic. Studies have shown that, when a prey is trapped, the pH in the picther fluid drops. This is considered a significant step for digestion and absorption of prey-derived nutrients. The lowering of pH or acidification is brought about by proton-pumps. In this study [PMID 11525511], three kinds of pumps were identified which are spatially distributed in the pitchers. Plasma-membrane (PM) H+-ATPase gene, NaPHA3, was considerably higher in the pitchers followed by the putative vacuolar H+-ATPase gene, NaVHA1, or the putative vacuolar H+-pyrophosphatase gene, NaV-HP1. Expression analysis showed that PM H+-ATPase gene, Na-PHA1, was seen in the head cells of digestive glands in the lower part of pitchers, where proton extrusion may occur [PMID 11525511]. Several other enzymes are reported in the pitcher fluids such as beta-D-xylosidase, beta-1,3-glucanase and chitinases. The exact sequence of biochemical digestion of prey is yet to be elucidated, here we have shown a metabolic cluster of reactions that have been characterized so far: a) proton pumps, and b) chitinases from pitchers of Nepenthes [PMID 18183948]. The chitinases are essential for the degradation of the hard chitin exteriors of the insect preys.

Reactions in order:
1. chitin + H2O => 2 chitodextrin (EC 3.2.1.14; 3.2.1.14-RXN)
   enzyme: endochitinase, encoded by Thecc.01G116000, Thecc.07G088000, Thecc.10G163800, Thecc.10G164200, Thecc.01G008300, Thecc.01G350600, Thecc.01G349700, Thecc.02G048900, Thecc.10G164100, Thecc.01G129800, Thecc.09G333800, Thecc.01G008200, Thecc.09G035100, Thecc.03G190200, Thecc.09G017700, Thecc.03G189400, Thecc.09G331800, Thecc.09G332300, Thecc.09G332600, Thecc.09G035400, Thecc.09G035700, Thecc.01G325800, Thecc.09G036000, Thecc.03G190000, Thecc.01G318500, Thecc.03G189700, Thecc.03G189900, Thecc.03G189500, Thecc.04G169000, Thecc.04G168900, Thecc.04G016800, Thecc.04G169100, Thecc.09G333500, Thecc.09G036100, Thecc.09G331900, Thecc.06G200700, Thecc.09G035300, Thecc.04G168600

Genes (38): Thecc.01G116000, Thecc.07G088000, Thecc.10G163800, Thecc.10G164200, Thecc.01G008300, Thecc.01G350600, Thecc.01G349700, Thecc.02G048900, Thecc.10G164100, Thecc.01G129800, Thecc.09G333800, Thecc.01G008200, Thecc.09G035100, Thecc.03G190200, Thecc.09G017700, Thecc.03G189400, Thecc.09G331800, Thecc.09G332300, Thecc.09G332600, Thecc.09G035400, Thecc.09G035700, Thecc.01G325800, Thecc.09G036000, Thecc.03G190000, Thecc.01G318500, Thecc.03G189700, Thecc.03G189900, Thecc.03G189500, Thecc.04G169000, Thecc.04G168900, Thecc.04G016800, Thecc.04G169100, Thecc.09G333500, Thecc.09G036100, Thecc.09G331900, Thecc.06G200700, Thecc.09G035300, Thecc.04G168600
